N-acetylneuraminate metabolism in Microlunatus kandeliicorticis

Class: Amino-sugar metabolism. Proteins placed by automatic annotation (unreviewed entries).

Member: N-acylneuraminate cytidylyltransferase (EC 2.7.7.43). Genes: FHX74_003153 (A0A7W3IUL0)
  an N-acylneuraminate + CTP = a CMP-N-acyl-beta-neuraminate + diphosphate [RHEA:11344]
